Glycerophospholipid metabolism - Yersinia fenwicki NZRM 4767
KEGG pathway yfe00564
Organism: Yersinia fenwicki NZRM 4767
The steps and any description are KEGG's general ones. This genome's genes are matched to them by orthology.
Only part of this genome's gene assignments is listed here.
Class: Metabolism > Lipid metabolism

[Reactions]
* CDP-diacylglycerol => Phosphatidylserine. CDP-diacylglycerol + L-Serine <=> CMP + Phosphatidylserine (R01800, EC 2.7.8.8). Catalysed by CDP-diacylglycerol---serine O-phosphatidyltransferase: pssA (ACF3VQ_15955).
* sn-Glycerol 3-phosphate => 1-Acyl-sn-glycerol 3-phosphate. sn-Glycerol 3-phosphate + Acyl-CoA <=> 1-Acyl-sn-glycerol 3-phosphate + CoA (R00851, EC 2.3.1.15). Catalysed by glycerol-3-phosphate O-acyltransferase: plsB (ACF3VQ_01580).
* 2-Acyl-sn-glycero-3-phosphoethanolamine => Phosphatidylethanolamine. Acyl-[acyl-carrier protein] + 2-Acyl-sn-glycero-3-phosphoethanolamine <=> Acyl-carrier protein + Phosphatidylethanolamine (R04864, EC 2.3.1.40). Catalysed by acyl-[acyl-carrier-protein]-phospholipid O-acyltransferase / long-chain-fatty-acid--[acyl-carrier-protein] ligase: aas (ACF3VQ_04260).
* Phosphatidylglycerophosphate => Phosphatidylglycerol. Phosphatidylglycerophosphate + H2O <=> Phosphatidylglycerol + Orthophosphate (R02029, EC 3.1.3.27). Catalysed by phosphatidylglycerophosphatase B: pgpB (ACF3VQ_09770); phosphatidylglycerophosphatase C: yfhb (ACF3VQ_05370).
* Phosphatidylglycerol => Cardiolipin. 2 Phosphatidylglycerol <=> Cardiolipin + Glycerol (R07390, EC 2.7.8.-). Catalysed by cardiolipin synthase A/B: cls (ACF3VQ_11125).

[Other genes on the map]
* pldB (ACF3VQ_19980): lysophospholipase [K01048; EC 3.1.1.5]

[Modules complete in this genome]
* Phosphatidylethanolamine (PE) biosynthesis, PA => PS => PE (M00093)
